CTP biosynthesis via de novo pathway in Adhaeribacter aerolatus

Class: Pyrimidine metabolism. Proteins placed by automatic annotation (unreviewed entries).

Sub-pathway: UDP from UMP (UMPK route)
Step 1 of 1: UMP kinase (EC 2.7.4.22). Genes: pyrH (AAE02nite_01220, A0A512ARW2)
  UMP + ATP = UDP + ADP [RHEA:24400]

Sub-pathway: CTP from UDP
Step 2 of 2: CTP synthase (glutamine hydrolyzing) (EC 6.3.4.2). Genes: pyrG (AAE02nite_45650, A0A512B4M8)
  UTP + L-glutamine + ATP + H2O = CTP + L-glutamate + ADP + phosphate + 2 H(+) [RHEA:26426]
  UTP + NH4(+) + ATP = CTP + ADP + phosphate + 2 H(+) [RHEA:16597]
  L-glutamine + H2O = L-glutamate + NH4(+) [RHEA:15889]
